Organism: Halomonas nitroreducens. Proteins placed by automatic annotation (unreviewed entries).

Sub-pathway: L-serine from 3-phospho-D-glycerate
Step 1 of 3: phosphoglycerate dehydrogenase (EC 1.1.1.95); 2-oxoglutarate reductase (EC 1.1.1.399). Genes: EKG36_05760 (A0A431V722)
  (2R)-3-phosphoglycerate + NAD(+) = 3-phosphooxypyruvate + NADH + H(+) [RHEA:12641]
  (R)-2-hydroxyglutarate + NAD(+) = 2-oxoglutarate + NADH + H(+) [RHEA:49612]
Step 2 of 3: phosphoserine transaminase (EC 2.6.1.52). Genes: serC (EKG36_02710, A0A3S0JYP3)
  O-phospho-L-serine + 2-oxoglutarate = 3-phosphooxypyruvate + L-glutamate [RHEA:14329]
  4-(phosphooxy)-L-threonine + 2-oxoglutarate = (R)-3-hydroxy-2-oxo-4-phosphooxybutanoate + L-glutamate [RHEA:16573]
Step 3 of 3: phosphoserine phosphatase (EC 3.1.3.3). Genes: serB (EKG36_15150, A0A431V0F2)
  O-phospho-D-serine + H2O = D-serine + phosphate [RHEA:24873]
  O-phospho-L-serine + H2O = L-serine + phosphate [RHEA:21208]

Pathway: L-serine biosynthesis (amino-acid biosynthesis) in Halomonas nitroreducens.
